Root elongation

Organism: Vicia faba var. faba
Source: Plant Reactome R-VFA-9675508

Inferred computationally, by protein orthology, from the curated rice pathway; names of forms and residue numbers follow that pathway's proteins.

Parent pathway: Root structure development

Steps (the source gives no order):

1. Expression of ARF1
Outputs: Homologues of ARF1
Location: nucleoplasm
Where:
  Homologues of ARF1 = any of Vfaba.Hedin2.R1.2g245320, Vfaba.Hedin2.R1.4g050000, Vfaba.Hedin2.R1.5g045800

2. Expression of MKK4
Outputs: Vfaba.Hedin2.R1.2g277120
Location: nucleoplasm

3. Expression of MKK5
Outputs: Vfaba.Hedin2.R1.2g277120
Location: mitochondrial matrix

4. Expression of MPK3
Outputs: Vfaba.Hedin2.R1.6g031480
Location: nucleoplasm

5. Expression of MPK6
Outputs: Vfaba.Hedin2.R1.6g118960
Location: nucleoplasm
Activated by: IAA
Where:
  IAA = indole-3-acetic acid

Genes (6): Vfaba.Hedin2.R1.2g245320, Vfaba.Hedin2.R1.2g277120, Vfaba.Hedin2.R1.4g050000, Vfaba.Hedin2.R1.5g045800, Vfaba.Hedin2.R1.6g031480, Vfaba.Hedin2.R1.6g118960